Organism: Spirodela polyrhiza
Source: MapMan bin assignment (PLAZA 5.0)

Carboxyltransferase subunit alpha (2):
Spipo1G0034300, Spipo29G0028200

BC-BCCP-BADC subcomplex (5):
Spipo0G0127900, Spipo12G0063600, Spipo29G0016600, Spipo4G0043600, Spipo4G0047600

MapMan bin: Lipid metabolism > fatty acid biosynthesis > acetyl-CoA carboxylation > polymeric acetyl-CoA carboxylase complex
Identifier: 5.1.3.2
Parent bin: Lipid metabolism > fatty acid biosynthesis > acetyl-CoA carboxylation
Child terms with annotated genes: Lipid metabolism > fatty acid biosynthesis > acetyl-CoA carboxylation > polymeric acetyl-CoA carboxylase complex > carboxyltransferase subunit alpha (2); Lipid metabolism > fatty acid biosynthesis > acetyl-CoA carboxylation > polymeric acetyl-CoA carboxylase complex > BC-BCCP-BADC subcomplex (5)
